A KEGG organism pathway
Organism: Pigmentiphaga sp. H8 (Prokaryotes > Bacteria > Betaproteobacteria > Pigmentiphaga)
Projected from a reference pathway through KEGG orthologs, so not all of it need apply to this organism.

[Reaction sequence 1 (genes listed for only part of it)]
1) Oxaloacetate + Propanoyl-CoA <=> 2-Methylcitrate. 2-Methylcitrate + CoA <=> Propanoyl-CoA + Oxaloacetate + H2O (R00931, EC 2.3.3.5). Catalysed by 2-methylcitrate synthase: EGT29_19655.
2) 2-Methylcitrate => 2-Methyl-trans-aconitate. Reaction R11263. No gene is listed for this step.
3) 2-Methyl-trans-aconitate <=> (Z)-But-2-ene-1,2,3-tricarboxylate (R11264, EC 5.3.3.-). Catalysed by 2-methylaconitate isomerase: EGT29_09710, prpF (EGT29_19550), EGT29_21005.
- Alternative to steps 2-3: 2-Methylcitrate => (Z)-But-2-ene-1,2,3-tricarboxylate. 2-Methylcitrate <=> (Z)-But-2-ene-1,2,3-tricarboxylate + H2O (R04424, EC 4.2.1.79). Catalysed by 2-methylcitrate dehydratase: EGT29_18235, EGT29_19650, EGT29_21440, EGT29_22655.
4) (Z)-But-2-ene-1,2,3-tricarboxylate <=> (2S,3R)-3-Hydroxybutane-1,2,3-tricarboxylate. (2S,3R)-3-Hydroxybutane-1,2,3-tricarboxylate <=> (Z)-But-2-ene-1,2,3-tricarboxylate + H2O (R04425, EC 4.2.1.99). Catalysed by aconitate hydratase 2 / 2-methylisocitrate dehydratase: acnB (EGT29_23740); aconitate hydratase A / 2-methylisocitrate dehydratase: acnA (EGT29_03630), acnA (EGT29_15060).
5) (2S,3R)-3-Hydroxybutane-1,2,3-tricarboxylate <=> Succinate. (2S,3R)-3-Hydroxybutane-1,2,3-tricarboxylate <=> Pyruvate + Succinate (R00409, EC 4.1.3.30). Catalysed by isocitrate/methylisocitrate lyase: aceA (EGT29_12840); methylisocitrate lyase: EGT29_19660.
6) Succinate => Fumarate. Quinone + Succinate <=> Hydroquinone + Fumarate (R02164, EC 1.3.5.1). Catalysed by succinate dehydrogenase flavoprotein subunit: EGT29_06865, EGT29_12790; succinate dehydrogenase iron-sulfur subunit: EGT29_12795; succinate dehydrogenase cytochrome b subunit: sdhC (EGT29_12780); succinate dehydrogenase membrane anchor subunit: sdhD (EGT29_12785).
7) Fumarate => (S)-Malate. (S)-Malate <=> Fumarate + H2O (R01082, EC 4.2.1.2). Catalysed by fumarate hydratase, class I: EGT29_07420; fumarate hydratase subunit alpha: EGT29_00990, EGT29_25780; fumarate hydratase subunit beta: EGT29_00985, EGT29_25785; fumarate hydratase, class II: fumC (EGT29_20845).
8) (S)-Malate => Oxaloacetate. (S)-Malate + NAD+ <=> Oxaloacetate + NADH + H+ (R00342, EC 1.1.1.37). Catalysed by malate dehydrogenase: EGT29_12770.

[Further reactions]
- Propenoyl-CoA <=> 3-Hydroxypropionyl-CoA. 3-Hydroxypropionyl-CoA <=> Propenoyl-CoA + H2O (R03045, EC 4.2.1.17). Catalysed by enoyl-CoA hydratase: EGT29_00410, EGT29_23505.
- 3-Oxopropanoate => Acetyl-CoA. 3-Oxopropanoate + CoA + NAD+ <=> Acetyl-CoA + CO2 + NADH + H+ (R00705, EC 1.2.1.18, 1.2.1.27). Catalysed by malonate-semialdehyde dehydrogenase (acetylating) / methylmalonate-semialdehyde dehydrogenase: EGT29_27875.
- 3-Oxopropanoate => Acetyl-CoA. 3-Oxopropanoate + CoA + NADP+ <=> Acetyl-CoA + CO2 + NADPH + H+ (R00706, EC 1.2.1.18). Catalysed by malonate-semialdehyde dehydrogenase (acetylating) / methylmalonate-semialdehyde dehydrogenase: EGT29_27875.
- Propanoyl-CoA <=> Propionyladenylate. Propionyladenylate + CoA <=> AMP + Propanoyl-CoA (R00926, EC 6.2.1.1, 6.2.1.17). Catalysed by acetyl-CoA synthetase: acs (EGT29_07430), EGT29_11210; propionyl-CoA synthetase: prpE (EGT29_01190).
- Propionyladenylate <=> Propanoate. ATP + Propanoate <=> Diphosphate + Propionyladenylate (R01354, EC 6.2.1.1, 6.2.1.17). Catalysed by acetyl-CoA synthetase: acs, EGT29_11210; propionyl-CoA synthetase: prpE.
- Propanoate <=> Propanoyl-CoA. ATP + Propanoate + CoA <=> ADP + Orthophosphate + Propanoyl-CoA (R00920, EC 6.2.1.13). Catalysed by acetate---CoA ligase (ADP-forming): EGT29_10475, EGT29_12315, EGT29_25565.
- Enzyme N6-(dihydrolipoyl)lysine => Enzyme N6-(lipoyl)lysine. Enzyme N6-(dihydrolipoyl)lysine + NAD+ <=> Enzyme N6-(lipoyl)lysine + NADH + H+ (R07618, EC 1.8.1.4). Catalysed by dihydrolipoyl dehydrogenase: lpdA (EGT29_11740), lpdA (EGT29_12855).
- 3-Oxopropanoate <=> beta-Alanine. L-Alanine + 3-Oxopropanoate <=> Pyruvate + beta-Alanine (R00907, EC 2.6.1.18). Catalysed by beta-alanine--pyruvate transaminase: EGT29_20705.
- beta-Alanine <=> 3-Oxopropanoate. beta-Alanine + 2-Oxoglutarate <=> 3-Oxopropanoate + L-Glutamate (R00908, EC 2.6.1.19). Catalysed by 4-aminobutyrate aminotransferase / (S)-3-amino-2-methylpropionate transaminase / 5-aminovalerate transaminase: EGT29_20370.
- Acetyl-CoA => Malonyl-CoA. ATP + Acetyl-CoA + HCO3- <=> ADP + Orthophosphate + Malonyl-CoA (R00742, EC 6.4.1.2). Catalysed by acetyl-CoA carboxylase, biotin carboxylase subunit: EGT29_18270, accC (EGT29_23010); acetyl-CoA carboxylase carboxyl transferase subunit alpha: EGT29_09750; acetyl-CoA carboxylase carboxyl transferase subunit beta: EGT29_15995; acetyl-CoA carboxylase biotin carboxyl carrier protein: EGT29_18265, EGT29_23015.
- Malonyl-CoA => Acetyl-CoA. Malonyl-CoA <=> Acetyl-CoA + CO2 (R00233, EC 4.1.1.9). Catalysed by malonyl-CoA decarboxylase: EGT29_15155.
- (S)-Methylmalonate semialdehyde => Propanoyl-CoA. (S)-Methylmalonate semialdehyde + CoA + NAD+ <=> Propanoyl-CoA + CO2 + NADH + H+ (R00935, EC 1.2.1.27). Catalysed by malonate-semialdehyde dehydrogenase (acetylating) / methylmalonate-semialdehyde dehydrogenase: EGT29_27875.
- Succinate <=> Succinyl-CoA. ATP + Succinate + CoA <=> ADP + Orthophosphate + Succinyl-CoA (R00405, EC 6.2.1.5). Catalysed by succinyl-CoA synthetase alpha subunit: sucD (EGT29_20205); succinyl-CoA synthetase beta subunit: EGT29_20210.

[Compounds on the reference map, across all species]
Acetyl-CoA; Succinate; Thiamin diphosphate; Malonyl-CoA; Succinyl-CoA; beta-Alanine; Propanoyl-CoA; 2-Oxobutanoate; Glycerone phosphate; Propanoate; (S)-Lactate; 3-Oxopropanoate; (S)-Lactaldehyde; Propanal; Acrylic acid; Methylglyoxal; Propane-1,2-diol; (S)-Methylmalonyl-CoA; Propynoate; Lactoyl-CoA; Propenoyl-CoA; 3-Hydroxypropanoate; (R)-Methylmalonyl-CoA; Methylmalonate; 2-Methylcitrate; beta-Alanyl-CoA; Propanoyl phosphate; (Z)-But-2-ene-1,2,3-tricarboxylate; (2S,3R)-3-Hydroxybutane-1,2,3-tricarboxylate; Hydroxyacetone; 3-Hydroxypropionyl-CoA; Propane-1-ol; Propionyladenylate; 2-Hydroxybutanoic acid; 3-Oxopropionyl-CoA; (S)-Methylmalonate semialdehyde; Enzyme N6-(lipoyl)lysine; Enzyme N6-(dihydrolipoyl)lysine; 2-(alpha-Hydroxypropyl)thiamine diphosphate; Enzyme N6-(S-propyldihydrolipoyl)lysine; 2-Methyl-trans-aconitate

Name of this pathway: Propanoate metabolism - Pigmentiphaga sp. H8
KEGG pathway pig00640
Class: Metabolism > Carbohydrate metabolism

[Modules complete in this genome]
- Methylcitrate cycle (M00982)

[Related pathways]
- Glycolysis / Gluconeogenesis; Citrate cycle (TCA cycle); Glycine, serine and threonine metabolism; Cysteine and methionine metabolism; Valine, leucine and isoleucine degradation; beta-Alanine metabolism; Pyruvate metabolism; C5-Branched dibasic acid metabolism; Pantothenate and CoA biosynthesis
